A KEGG organism pathway
Organism: Symphalangus syndactylus (siamang) (Eukaryotes > Animals > Mammals > Primates)
Projected from a reference pathway through KEGG orthologs, so not all of it need apply to this organism.

Interactions and regulation (reference wiring, genes placed by orthology):
- Key: -> activation, -| inhibition, => induced expression, =| repressed expression, --- binding, -+- dissociation, ..> indirect effect, -/- lost interaction, ... state change.
- LAMC3 group (LAMC3, LAMB4, LAMA1, LAMA2, LAMA3, LAMA5, LAMA4, LAMB1, LAMB2, LAMB3, LAMC1, LAMC2) -> the complex of ITGB1 + ITGA3
- VCAM1 -> the complex of ITGA9 + ITGB1
- FN1 -> the complex of ITGB1 + ITGA5
- FN1 -> the complex of ITGAV + ITGB1
- COL1A1 group (COL1A1, COL1A2, COL2A1, COL4A2, COL4A1, COL4A6, COL4A5, COL4A4, COL4A3, COL6A1, COL6A2, COL6A3, COL6A6, COL6A5, COL9A2, COL9A1, COL9A3, 129491657 [COL6A]) -> the complex of ITGB1 + ITGA1
- LAMC3 group -> the complex of ITGB1 + ITGA1
- COL1A1 group -> the complex of ITGA2 + ITGB1
- LAMC3 group -> the complex of ITGA2 + ITGB1
- CHAD/129470517 [CHAD] -> the complex of ITGA2 + ITGB1
- RELN -> the complex of ITGB1 + ITGA3
- COMP group (COMP, THBS2, THBS4, THBS3, THBS1) -> the complex of ITGB1 + ITGA3
- LAMC3 group -> the complex of ITGB1 + ITGA6
- SPP1 -> the complex of ITGA9 + ITGB1
- TNR group (TNR, TNXB, TNC, TNN, 129469061 [TN]) -> the complex of ITGA9 + ITGB1
- VCAM1 -> the complex of ITGB1 + ITGA4
- MADCAM1 -> the complex of ITGB1 + ITGA4
- CDH1 -> the complex of ITGAE + ITGB7
- ICAM1/ICAM2/ICAM3 -> the complex of ITGAL + ITGB2
- C3 -> the complex of ITGAM + ITGB2
- ICAM1 -> the complex of ITGAM + ITGB2
- FGA/FGB/FGG -> the complex of ITGAM + ITGB2
- FN1 -> the complex of ITGA8 + ITGB1
- VTN -> the complex of ITGA8 + ITGB1
- TNR group -> the complex of ITGA8 + ITGB1
- FBN1 -> the complex of ITGB1 + ITGA5
- DSPP -> the complex of ITGB1 + ITGA5
- SPP1 -> the complex of ITGB1 + ITGA5
- COMP group -> the complex of ITGB1 + ITGA5
- SPP1 -> the complex of ITGAV + ITGB1
- VTN -> the complex of ITGAV + ITGB1
- VTN -> the complex of ITGAV + ITGB3
- FN1 -> the complex of ITGAV + ITGB3
- VWF -> the complex of ITGAV + ITGB3
- SPP1 -> the complex of ITGAV + ITGB3
- COL1A1 group -> the complex of ITGA10 + ITGB1
- COL1A1 group -> the complex of ITGA11 + ITGB1
- LAMC3 group -> the complex of ITGB1 + ITGA7
- LAMC3 group -> the complex of ITGA6 + ITGB4
- FN1 -> the complex of ITGA4 + ITGB7
- FN1 -> the complex of ITGB1 + ITGA4
- SPP1 -> the complex of ITGB1 + ITGA4
- COMP group -> the complex of ITGB1 + ITGA4
- MADCAM1 -> the complex of ITGA4 + ITGB7
- VCAM1 -> the complex of ITGA4 + ITGB7
- C3 -> the complex of ITGAX + ITGB2
- ICAM1 -> the complex of ITGAX + ITGB2
- FGA/FGB/FGG -> the complex of ITGAX + ITGB2
- ICAM3 -> the complex of ITGAD + ITGB2
- VCAM1 -> the complex of ITGAD + ITGB2
- FGA/FGB/FGG -> the complex of ITGAD + ITGB2
- the complex of NPNT + FREM2/FREM1 + FRAS1 -> the complex of ITGA8 + ITGB1
- FN1 -> the complex of ITGA2B + ITGB3
- VWF -> the complex of ITGA2B + ITGB3
- COMP group -> the complex of ITGA2B + ITGB3
- FGA/FGB/FGG -> the complex of ITGA2B + ITGB3
- COMP group -> the complex of ITGAV + ITGB3
- VTN -> the complex of ITGAV + ITGB5
- IBSP -> the complex of ITGAV + ITGB5
- SPP1 -> the complex of ITGAV + ITGB5
- DMP1 -> the complex of ITGAV + ITGB3
- FGA/FGB/FGG -> the complex of ITGAV + ITGB3
- TGFB1 -> the complex of ITGAV + ITGB5
- SPP1 -> the complex of ITGA4 + ITGB7
- FN1 -> the complex of ITGAD + ITGB2
- VTN -> the complex of ITGA2B + ITGB3
- FN1 -> the complex of ITGB6 + ITGAV
- TNR group -> the complex of ITGB6 + ITGAV
- FN1 -> the complex of ITGB8 + ITGAV
- DSPP -> the complex of ITGB6 + ITGAV
- TGFB1 -> the complex of ITGB6 + ITGAV
- TGFB1 -> the complex of ITGB8 + ITGAV
- CHAD group (LAMC3, CHAD, COL1A1, COL1A2, COL2A1, COL4A2, COL4A1, COL4A6, COL4A5, COL4A4, COL4A3, COL6A1, COL6A2, COL6A3, COL6A6, COL6A5, COL9A2, COL9A1, COL9A3, COMP, THBS2, THBS4, THBS3, FREM2, FREM1, DMP1, DSPP, FBN1, FGA, FGB, FGG, LAMB4, FN1, NPNT, LAMA1, LAMA2, TNR, TNXB, TNC, TNN, IBSP, ICAM1, ICAM2, ICAM3, LAMA3, LAMA5, LAMA4, LAMB1, LAMB2, LAMB3, LAMC1, LAMC2, RELN, SPP1, TGFB1, THBS1, C3, VCAM1, VTN, VWF, FRAS1, MADCAM1, CDH1, 129470517 [CHAD], 129491657 [COL6A], 129469061 [TN]) -> the complex of ITGB1 group (ITGB1, ITGB2, ITGB3, ITGB4, ITGB5, ITGB6, ITGB7, ITGB8) + ITGA11 group (ITGA11, ITGA6, ITGA1, ITGA2, ITGA2B, ITGA3, ITGA4, ITGA5, ITGA7, ITGA9, ITGAD, ITGAE, ITGAL, ITGAM, ITGAV, ITGAX, ITGA10, ITGA8)
- the complex of ITGB1 group + ITGA11 group -> FLNA/FLNB; TLN2/TLN1; VCL; PXN; ACTN4/ACTN1; FERMT2/FERMT1/FERMT3; the complex of PARVB/PARVG/PARVA + LIMS1/LIMS2 + ILK; PTK2; SRC
- PXN -> ACTG1/ACTB
- VCL -> ACTG1/ACTB
- TLN2/TLN1 -> ACTG1/ACTB
- FLNA/FLNB -> ACTG1/ACTB
- the complex of PARVB/PARVG/PARVA + LIMS1/LIMS2 + ILK -> ACTG1/ACTB; ARHGEF6
- ARHGEF6 -> RAC1/RAC2/RAC3; CDC42
- CDC42 -> ACTG1/ACTB (indirect effect)
- RAC1/RAC2/RAC3 -> ACTG1/ACTB (indirect effect)
- ACTN4/ACTN1 -> ACTG1/ACTB
- SRC -> PIK3R2 group (PIK3R2, PIK3R1, PIK3R3, PIK3CD, PIK3CB, PIK3CA)
- PIK3R2 group -> AKT3/AKT2/AKT1 (indirect effect)
- AKT3/AKT2/AKT1 -> MTOR (phosphorylation)
- PTK2 -> PIK3R2 group
- ILK -| GSK3B (phosphorylation)
- ILK -> AKT3/AKT2/AKT1 (phosphorylation)
- GSK3B -| CTNNB1 (phosphorylation)
- CTNNB1 -> CCND1/CCND2/CCND3 (indirect effect)
- EGF group (EGF, VEGFD, VEGFC, HGF, IGF1, PDGFA, PDGFB, PGF, PDGFD, PDGFC, VEGFA, VEGFB) -> EGFR group (EGFR, ERBB2, FLT1, FLT4, IGF1R, KDR, MET, PDGFRA, PDGFRB)

Genes:
- PIK3CD (129472333): (RefSeq) phosphatidylinositol 4,5-bisphosphate 3-kinase catalytic subunit delta isoform isoform X3 [K00922; EC 2.7.1.153]
- PIK3CB (129491246): (RefSeq) phosphatidylinositol 4,5-bisphosphate 3-kinase catalytic subunit beta isoform isoform X1 [K00922; EC 2.7.1.153]
- PIK3CA (134733102): (RefSeq) phosphatidylinositol 4,5-bisphosphate 3-kinase catalytic subunit alpha isoform isoform X1 [K00922; EC 2.7.1.153]
- CTNNB1 (129484046): catenin beta 1 [K02105]
- PIK3R2 (129460949): (RefSeq) phosphatidylinositol 3-kinase regulatory subunit beta [K02649]
- PIK3R1 (129467232): (RefSeq) phosphatidylinositol 3-kinase regulatory subunit alpha isoform X1 [K02649]
- PIK3R3 (129469116): (RefSeq) phosphatidylinositol 3-kinase regulatory subunit gamma isoform X1 [K02649]
- GSK3B (129471539): glycogen synthase kinase 3 beta [K03083; EC 2.7.11.26]
- VWF (129483487): von Willebrand factor [K03900]
- FGA (129480336): fibrinogen alpha chain [K03903]
- FGB (129481160): fibrinogen beta chain [K03904]
- FGG (129480337): fibrinogen gamma chain [K03905]
- C3 (129461217): (RefSeq) complement C3 [K03990]
- EGF (129480246): epidermal growth factor [K04357]
- PDGFA (129471850): platelet-derived growth factor subunit A [K04359]
- EGFR (129489915): epidermal growth factor receptor [K04361; EC 2.7.10.1]
- PDGFRA (129491018): platelet-derived growth factor receptor alpha [K04363; EC 2.7.10.1]
- RAC1 (129489573): (RefSeq) ras-related C3 botulinum toxin substrate 1 isoform X2 [K04392]
- CDC42 (129471885): (RefSeq) cell division control protein 42 homolog isoform X2 [K04393]
- FLNA (129475461): filamin-A [K04437]
- AKT3 (129458783): RAC serine/threonine-protein kinase [K04456; EC 2.7.11.1]
- AKT2 (129466472): RAC serine/threonine-protein kinase [K04456; EC 2.7.11.1]
- AKT1 (129487386): RAC serine/threonine-protein kinase [K04456; EC 2.7.11.1]
- CCND1 (129478909): G1/S-specific cyclin-D1 [K04503]
- COMP (129460376): (RefSeq) cartilage oligomeric matrix protein isoform X1 [K04659]
- THBS2 (129476842): (RefSeq) thrombospondin-2 isoform X1 [K04659]
- THBS4 (129492923): (RefSeq) thrombospondin-4 isoform X1 [K04659]
- THBS3 (134733912): (RefSeq) thrombospondin-3 isoform X1 [K04659]
- ERBB2 (129469704): receptor tyrosine-protein kinase erbB-2 [K05083; EC 2.7.10.1]
- IGF1R (129482009): insulin-like growth factor 1 receptor [K05087; EC 2.7.10.1]
- PDGFRB (129486167): platelet-derived growth factor receptor beta [K05089; EC 2.7.10.1]
- FLT1 (129463872): FMS-like tyrosine kinase 1 [K05096; EC 2.7.10.1]
- FLT4 (129485899): FMS-like tyrosine kinase 4 [K05097; EC 2.7.10.1]
- KDR (129491008): kinase insert domain protein receptor [K05098; EC 2.7.10.1]
- MET (129484916): proto-oncogene tyrosine-protein kinase Met [K05099; EC 2.7.10.1]
- VEGFA (129473483): vascular endothelial growth factor A [K05448]
- VEGFD (129475506): vascular endothelial growth factor C/D [K05449]
- VEGFC (129481275): vascular endothelial growth factor C/D [K05449]
- PDGFD (129479579): platelet derived growth factor C/D [K05450]
- PDGFC (129481171): platelet derived growth factor C/D [K05450]
- IGF1 (129459357): insulin-like growth factor 1 [K05459]
- HGF (129484810): hepatocyte growth factor [K05460]
- LAMC1 (129458349): laminin, gamma 1 [K05635]
- LAMB1 (129484886): laminin, beta 1 [K05636]
- LAMA1 (129460318): laminin, alpha 1/2 [K05637]
- LAMA2 (129473317): laminin, alpha 1/2 [K05637]
- CDH1 (129492928): cadherin 1, type 1, E-cadherin [K05689]
- ACTG1 (129461945): actin beta/gamma 1 [K05692]
- ACTB (129489537): actin beta/gamma 1 [K05692]
- ACTN4 (129466918): (RefSeq) alpha-actinin-4 isoform X2 [K05699]
- ACTN1 (129487738): (RefSeq) alpha-actinin-1 isoform X1 [K05699]
- VCL (129481000): vinculin [K05700]
- SRC (129474246): (RefSeq) proto-oncogene tyrosine-protein kinase Src isoform X1 [K05704; EC 2.7.10.2]
- FN1 (129488392): (RefSeq) fibronectin isoform X2 [K05717]
- ITGAL (129493090): integrin alpha L [K05718]
- ITGB1 (129480791): (RefSeq) integrin beta-1 isoform X2 [K05719]
- PTK2 (129486857): focal adhesion kinase 1 [K05725; EC 2.7.10.2]
- ARHGEF6 (129476312): (RefSeq) rho guanine nucleotide exchange factor 6 isoform X1 [K05729]
- PXN (129459878): paxillin [K05760]
- COL1A1 (129469925): collagen type I alpha [K06236]
- COL1A2 (129479484): collagen type I alpha [K06236]
- COL4A2 (129463942): collagen type IV alpha [K06237]
- COL4A1 (129463943): collagen type IV alpha [K06237]
- COL4A6 (129475582): collagen type IV alpha [K06237]
- COL4A5 (129475583): collagen type IV alpha [K06237]
- COL4A4 (129488519): collagen type IV alpha [K06237]
- COL4A3 (129488520): collagen type IV alpha [K06237]
- COL6A1 (129483115): collagen type VI alpha [K06238]
- COL6A2 (129483116): collagen type VI alpha [K06238]
- COL6A3 (129488625): collagen type VI alpha [K06238]
- COL6A6 (129491319): collagen type VI alpha [K06238]
- COL6A5 (129491321): collagen type VI alpha [K06238]
- 129491657: collagen type VI alpha [K06238]
- LAMA3 (129459302): laminin, alpha 3/5 [K06240]
- LAMA5 (129474296): laminin, alpha 3/5 [K06240]
- LAMA4 (129472279): laminin, alpha 4 [K06241]
- LAMB2 (129482058): laminin, beta 2 [K06243]
- LAMB3 (129458851): laminin, beta 3 [K06244]
- LAMB4 (129484009): laminin, beta 4 [K06245]
- LAMC2 (129458618): laminin, gamma 2 [K06246]
- LAMC3 (129478761): laminin, gamma 3 [K06247]
- CHAD (129470112): chondroadherin [K06248]
- 129470517: chondroadherin [K06248]
- RELN (129484849): reelin [K06249; EC 3.4.21.-]
- SPP1 (129492143): secreted phosphoprotein 1 [K06250]
- VTN (129470385): vitronectin [K06251]
- 129469061: tenascin [K06252]
- TNR (129469240): tenascin [K06252]
- TNXB (129473273): tenascin [K06252]
- TNC (129478969): tenascin [K06252]
- TNN (134734536): tenascin [K06252]
- IBSP (129491812): integrin binding sialoprotein [K06253]
- TLN2 (129482427): talin [K06271]
- TLN1 (129490178): talin [K06271]
- ILK (129484480): integrin-linked kinase [K06272; EC 2.7.11.1]
- PARVB (129468451): parvin [K06275]
- PARVG (129468452): parvin [K06275]
- PARVA (129484400): parvin [K06275]
- ITGAM (129492586): (RefSeq) integrin alpha-M isoform X1 [K06461]
- ITGAX (129492587): integrin alpha X [K06462]
- ITGB2 (129483097): (RefSeq) integrin beta-2 isoform X1 [K06464]
- ITGA2B (129469534): integrin alpha 2B [K06476]
- ITGA1 (129467847): integrin alpha 1 [K06480]
- ITGA2 (129467461): integrin alpha 2 [K06481]
- ITGA3 (129469935): integrin alpha 3 [K06482]
- ITGA4 (129488127): integrin alpha 4 [K06483]
- ITGA5 (129465393): integrin alpha 5 [K06484]
- ITGA6 (129488053): integrin alpha 6 [K06485]
- ICAM3 (129460412): intercellular adhesion molecule 3 [K06486]
- ITGAV (129488146): (RefSeq) integrin alpha-V isoform X1 [K06487]
- ICAM1 (129460413): intercellular adhesion molecule 1 [K06490]
- ITGB3 (129470172): (RefSeq) integrin beta-3 [K06493]
- ICAM2 (129470069): intercellular adhesion molecule 2 [K06523]
- ITGAE (129469685): integrin alpha E [K06524]
- ITGB4 (129462159): integrin beta 4 [K06525]
- VCAM1 (134733744): vascular cell adhesion molecule 1 [K06527]
- ITGA7 (129466709): integrin alpha 7 [K06583]
- ITGA8 (129491947): integrin alpha 8 [K06584]
- ITGA9 (129484706): integrin alpha 9 [K06585]
- ITGA10 (134734191): integrin alpha 10 [K06586]
- ITGA11 (129482338): integrin alpha 11 [K06587]
- ITGB5 (129471268): (RefSeq) integrin beta-5 isoform X1 [K06588]
- ITGB6 (129489442): integrin beta 6 [K06589]
- ITGB7 (129465390): integrin beta 7 [K06590]
- ITGB8 (129479418): integrin beta 8 [K06591]
- ITGAD (129492858): integrin alpha D [K06594]
- MADCAM1 (129465507): mucosal vascular addressin cell adhesion molecule 1 [K06779]
- NPNT (129492028): nephronectin [K06824]
- FBN1 (129482741): fibrillin 1 [K06825]
- MTOR (129472588): (RefSeq) serine\/threonine-protein kinase mTOR isoform X1 [K07203; EC 2.7.11.1]
- RAC2 (129467714): Ras-related C3 botulinum toxin substrate 2 [K07860]
- RAC3 (129461962): Ras-related C3 botulinum toxin substrate 3 [K07861]
- COL9A2 (129468991): collagen type IX alpha [K08131]
- COL9A1 (129469928): collagen type IX alpha [K08131]
- COL9A3 (129474265): collagen type IX alpha [K08131]
- CCND2 (129483515): G1/S-specific cyclin-D2 [K10151]
- CCND3 (129473618): G1/S-specific cyclin-D3 [K10152]
- TGFB1 (129466443): transforming growth factor beta-1 [K13375]
- THBS1 (129482620): (RefSeq) thrombospondin-1 [K16857]
- VEGFB (129459432): vascular endothelial growth factor B [K16858]
- PGF (129487654): placenta growth factor [K16859]
- FERMT1 (129474306): kindlin 1 [K17082]
- FERMT2 (129487877): kindlin 2 [K17083]
- FERMT3 (129457683): kindlin 3 [K17084]
- PDGFB (129467956): platelet-derived growth factor subunit B [K17386]
- COL2A1 (129491162): collagen type II alpha [K19719]
- DMP1 (129491703): dentin matrix acidic phosphoprotein 1 [K23328]
- LIMS1 (129463204): LIM and senescent cell antigen-like-containing domain protein 1/2 [K23354]
- LIMS2 (129472082): LIM and senescent cell antigen-like-containing domain protein 1/2 [K23354]
- FRAS1 (129492207): extracelluar matrix protein FRAS1 [K23379]
- FREM2 (129463511): FRAS1-related extracelluar matrix protein 1/2 [K23380]
- FREM1 (129490383): FRAS1-related extracelluar matrix protein 1/2 [K23380]
- DSPP (129491702): dentin sialophosphoprotein [K23573]
- FLNB (129479392): filamin-B [K27392]

The pathway described above: Integrin signaling - Symphalangus syndactylus (siamang)
KEGG pathway ssyn04518
